Organism: Hufsiella ginkgonis. Proteins placed by automatic annotation (unreviewed entries).

Member: glucose-6-phosphate isomerase (EC 5.3.1.9). Genes: pgi (GS398_04080, A0A7K1XTY2)
  alpha-D-glucose 6-phosphate = beta-D-fructose 6-phosphate [RHEA:11816]
Member: triose-phosphate isomerase (EC 5.3.1.1). Genes: tpiA (GS398_11635, A0A7K1XYY8)
  D-glyceraldehyde 3-phosphate = dihydroxyacetone phosphate [RHEA:18585]
Member: phosphoenolpyruvate carboxykinase (ATP) (EC 4.1.1.49). Genes: pckA (GS398_08245, A0A7K1XX44)
  oxaloacetate + ATP = phosphoenolpyruvate + ADP + CO2 [RHEA:18617]

Pathway: gluconeogenesis (carbohydrate biosynthesis) in Hufsiella ginkgonis.
